N(7)-methylguanine-tRNA biosynthesis in Salinisphaera hydrothermalis C41B8

Class: tRNA modification. Proteins placed by automatic annotation (unreviewed entries).

Member: tRNA (guanine(46)-N(7))-methyltransferase (EC 2.1.1.33). Genes: trmB (C41B8_11523, A0A084IK43)
  guanosine(46) in tRNA + S-adenosyl-L-methionine = N(7)-methylguanosine(46) in tRNA + S-adenosyl-L-homocysteine [RHEA:42708]
